L-proline degradation into L-glutamate in Afipia broomeae ATCC 49717

Class: Amino-acid degradation. Proteins placed by automatic annotation (unreviewed entries).

Sub-pathway: L-glutamate from L-proline
Step 2 of 2: L-glutamate gamma-semialdehyde dehydrogenase (EC 1.2.1.88); proline dehydrogenase (EC 1.5.5.2). Genes: HMPREF9695_04105 (K8P3E2)
  L-glutamate 5-semialdehyde + NAD(+) + H2O = L-glutamate + NADH + 2 H(+) [RHEA:30235]
  L-proline + a quinone = (S)-1-pyrroline-5-carboxylate + a quinol + H(+) [RHEA:23784]
